Organism: Manihot esculenta
Source: MapMan bin assignment (MapMan store resource 540)

Regulatory GTPase (1):
LOC110602100

Chaperone factor (1):
LOC110619511

Regulatory protein (2):
- LOC110629393 (protein THYLAKOID FORMATION1, chloroplastic)
- manes.12g082100

Membrane fusion protein (2):
LOC110626582, manes.s045600

Biogenesis factor (1):
LOC110630664

Biogenesis factor (1):
LOC110604997

Regulatory protein (2):
LOC110614429, LOC110620076

MapMan bin: Cell division > plastid division > thylakoid organisation
Identifier: 13.5.3
Parent bin: Cell division > plastid division
Child terms with annotated genes: Cell division > plastid division > thylakoid organisation > regulatory GTPase (OBGL) (1); Cell division > plastid division > thylakoid organisation > chaperone factor (SCO2/CYO1) (1); Cell division > plastid division > thylakoid organisation > regulatory protein (THF1) (2); Cell division > plastid division > thylakoid organisation > membrane fusion protein (VIPP) (2); Cell division > plastid division > thylakoid organisation > thylakoid biogenesis factor (CPSFL1) (1); Cell division > plastid division > thylakoid organisation > thylakoid biogenesis factor (ANU10) (1); Cell division > plastid division > thylakoid organisation > regulatory protein (EMB1303) (2)
